Organism: Micromonas commoda
Source: MapMan bin assignment (PLAZA 5.0)

Genes assigned to this bin (1):
- MCO05G633

MapMan bin: Multi-process regulation > UPR (Unfolded Protein Response) signalling > IRE1-bZIP60 pathway > bifunctional protein kinase and ribonuclease (IRE1)
Identifier: 27.11.1.1
Parent bin: Multi-process regulation > UPR (Unfolded Protein Response) signalling > IRE1-bZIP60 pathway
